L-arginine biosynthesis in Plantibacter flavus

Class: Amino-acid biosynthesis. Proteins placed by automatic annotation (unreviewed entries).

Sub-pathway: N(2)-acetyl-L-ornithine from L-glutamate
Step 1 of 4: amino-acid N-acetyltransferase (EC 2.3.1.1); glutamate N-acetyltransferase (EC 2.3.1.35). Genes: argJ (EDD42_2213, A0A3N2C3P1)
  L-glutamate + acetyl-CoA = N-acetyl-L-glutamate + CoA + H(+) [RHEA:24292]
  N(2)-acetyl-L-ornithine + L-glutamate = N-acetyl-L-glutamate + L-ornithine [RHEA:15349]
Step 2 of 4: acetylglutamate kinase (EC 2.7.2.8). Genes: argB (EDD42_2212, A0A3N2C3N8)
  N-acetyl-L-glutamate + ATP = N-acetyl-L-glutamyl 5-phosphate + ADP [RHEA:14629]
Step 3 of 4: N-acetyl-gamma-glutamyl-phosphate reductase (EC 1.2.1.38). Genes: argC (EDD42_2214, A0A3N2C3L9)
  N-acetyl-L-glutamate 5-semialdehyde + phosphate + NADP(+) = N-acetyl-L-glutamyl 5-phosphate + NADPH + H(+) [RHEA:21588]
Step 4 of 4: acetylornithine transaminase (EC 2.6.1.11). Genes: argD (EDD42_2211, A0A3N2C4E3)
  N(2)-acetyl-L-ornithine + 2-oxoglutarate = N-acetyl-L-glutamate 5-semialdehyde + L-glutamate [RHEA:18049]

Sub-pathway: carbamoyl phosphate from bicarbonate
Step 1 of 1: carbamoyl-phosphate synthase (glutamine-hydrolyzing) (EC 6.3.5.5). Genes: carA (EDD42_1937, A0A3N2C2W4)
  hydrogencarbonate + L-glutamine + 2 ATP + H2O = carbamoyl phosphate + L-glutamate + 2 ADP + phosphate + 2 H(+) [RHEA:18633]
  L-glutamine + H2O = L-glutamate + NH4(+) [RHEA:15889]
Step 1 of 1: carbamoyl-phosphate synthase (glutamine-hydrolyzing) (EC 6.3.5.5); carbamoyl-phosphate synthase (ammonia) (EC 6.3.4.16). Genes: carB (EDD42_1938, A0A3N2C2X9)
  hydrogencarbonate + L-glutamine + 2 ATP + H2O = carbamoyl phosphate + L-glutamate + 2 ADP + phosphate + 2 H(+) [RHEA:18633]
  hydrogencarbonate + NH4(+) + 2 ATP = carbamoyl phosphate + 2 ADP + phosphate + 2 H(+) [RHEA:18029]

Sub-pathway: L-arginine from L-ornithine and carbamoyl phosphate
Step 2 of 3: argininosuccinate synthase (EC 6.3.4.5). Genes: argG (EDD42_3634, A0A3N2C7N3)
  L-citrulline + L-aspartate + ATP = 2-(N(omega)-L-arginino)succinate + AMP + diphosphate + H(+) [RHEA:10932]
Step 3 of 3: argininosuccinate lyase (EC 4.3.2.1). Genes: argH (EDD42_2209, A0A3N2C3N3)
  2-(N(omega)-L-arginino)succinate = fumarate + L-arginine [RHEA:24020]
